One subsystem of Gut microbiome atlas model msp_0081, a genome-scale metabolic model of unclassified Prevotella (metagenomic species pangenome msp_0081): 23 reactions.
The model file names no subsystems; reactions are grouped by the subsystem or pathway that their identifiers have in BiGG, VMH, KEGG or MetaCyc, so a group may be only a fragment of its pathway.

reaction | equation | compartment | EC | gene rule | PMID
Hexosaminidase | H2O + Chitobiose -> 2 N-Acetyl-D-glucosamine | cytosol | 3.2.1.52 | - | -
N-Acetyl-D-glucosamine-6-phosphate amidohydrolase | H2O + N-Acetyl-D-glucosamine 6-phosphate -> Acetate + D-Glucosamine phosphate | cytosol | 3.5.1.25 | - | -
D-Glucosamine-6-phosphate ketol-isomerase(deaminating) | H2O + D-Glucosamine phosphate <-> NH3 + D-fructose-6-phosphate | cytosol | 3.5.99.6 | - | -
D-Glucosamine 1-phosphate 1,6-phosphomutase | D-Glucosamine1-phosphate <-> D-Glucosamine phosphate | cytosol | 5.4.2.10, 5.4.2.2 | - | -
N-Acetyl-D-glucosamine 6-phosphate 2-epimerase | N-Acetyl-D-glucosamine 6-phosphate <-> N-Acetylmannosamine 6-phosphate | cytosol | 5.1.3.9 | - | -
N-Acetylneuraminate 9-phosphate pyruvate-lyase | H2O + Phosphoenolpyruvate + N-Acetylmannosamine 6-phosphate -> Phosphate + H+ + N-Acetylneuraminate 9-phosphate | cytosol | 2.5.1.56, 2.5.1.57 | - | -
CDP-4-dehydro-3,6-dideoxy-D-glucose:NAD+ 3-oxydoreductase | NADH + H+ + CDP-4-dehydro-6-deoxy-D-glucose -> H2O + NAD + CDP-4-dehydro-3,6-dideoxy-D-glucose | cytosol | 1.17.1.1 | - | -
CDP-4-dehydro-3,6-dideoxy-D-glucose:NADP+ 3-oxydoreductase | NADPH + H+ + CDP-4-dehydro-6-deoxy-D-glucose -> H2O + NADP + CDP-4-dehydro-3,6-dideoxy-D-glucose | cytosol | 1.17.1.1 | - | -
CTP:N-acylneuraminate cytidylyltransferase | CTP + NeuNGc -> PPi + CMP-NeuNGc | cytosol | 2.7.7.43 | - | -
Acetyl-CoA:D-glucosamine-1-phosphate N-acetyltransferase | Acetyl-CoA + D-Glucosamine1-phosphate -> CoA + H+ + N-Acetyl-D-glucosamine1-phosphate | cytosol | 2.3.1.157, 2.3.1.4 | - | -
UTP:N-acetyl-alpha-D-glucosamine-1-phosphate uridylyltransferase | UTP + N-Acetyl-D-glucosamine1-phosphate <-> PPi + UDP-N-acetylglucosamine | cytosol | 2.7.7.23 | - | -
UDP-N-acetyl-D-glucosamine 4-epimerase | UDP-N-acetylglucosamine <-> UDP-N-acetyl-D-galactosamine | cytosol | 5.1.3.7 | - | -
rxn04703 | H2O + 2 NAD + UDP-N-acetyl-D-galactosamine -> 2 NADH + 3 H+ + UDP-N-acetyl-D-galactosaminuronic acid | cytosol | 1.1.1.- | - | -
UDP-N-acetyl-D-glucosamine 2-epimerase | UDP-N-acetylglucosamine <-> UDP-N-acetyl-D-mannosamine | cytosol | 5.1.3.14 | - | -
rxn01953 | H2O + UDP-N-acetyl-D-mannosamine -> UDP + N-Acetyl-D-mannosamine | cytosol | 3.1.4.-, 5.1.3.14 | - | -
N-Acetylneuraminate pyruvate-lyase (pyruvate-phosphorylating) | H2O + Phosphoenolpyruvate + N-Acetyl-D-mannosamine -> Phosphate + H+ + Neu5Ac | cytosol | 2.5.1.56, 4.1.3.19 | - | -
CTP:N-acylneuraminate cytidylyltransferase | CTP + Neu5Ac -> PPi + CMP-N-acetylneuraminate | cytosol | 2.7.7.43 | - | -
UDP-N-acetyl-D-mannosamine:NAD+ 1-oxidoreductase | H2O + 2 NAD + UDP-N-acetyl-D-mannosamine -> 2 NADH + 3 H+ + UDP-N-acetyl-D-mannosaminouronate | cytosol | 1.1.1.- | - | -
Phosphoenolpyruvate:UDP-N-acetyl-D-glucosamine | UDP-N-acetylglucosamine + Phosphoenolpyruvate <-> Phosphate + H+ + UDP-N-acetylglucosamine enolpyruvate | cytosol | 2.5.1.7 | - | -
UDP-N-acetylmuramate:NADP+ oxidoreductase | NADH + H+ + UDP-N-acetylglucosamine enolpyruvate -> NAD + UDP-MurNAc | cytosol | 1.1.1.158 | - | -
UDP-N-acetylmuramate:NADP+ oxidoreductase | NADPH + H+ + UDP-N-acetylglucosamine enolpyruvate -> NADP + UDP-MurNAc | cytosol | 1.1.1.158 | - | -
rxn07474 | 2-Oxoglutarate + UDP-L-Ara4N -> L-Glutamate + UDP-L-Ara4O | cytosol | 2.6.1.- | - | -
rxn07476 | Undecaprenylphosphate + UDP-L-Ara4FN <-> UDP + Undecaprenyl phosphate alpha-L-Ara4FN | cytosol | 2.7.8.- | - | -

Subsystem: Amino sugar and nucleotide sugar metabolism